Organism: Anhinga anhinga. Proteins placed by automatic annotation (unreviewed entries).

Member: tetrahydrofolate synthase (EC 6.3.2.17). Genes: Fpgs (ANHANH_R06756, A0A851Q4L6)
  (6S)-5,6,7,8-tetrahydrofolyl-(gamma-L-Glu)(n) + L-glutamate + ATP = (6S)-5,6,7,8-tetrahydrofolyl-(gamma-L-Glu)(n+1) + ADP + phosphate + H(+) [RHEA:10580]

Pathway: tetrahydrofolylpolyglutamate biosynthesis (cofactor biosynthesis) in Anhinga anhinga.
